Organism: Parvularcula bermudensis HTCC2503. Proteins placed by automatic annotation (unreviewed entries).

Sub-pathway: UDP-N-acetyl-alpha-D-glucosamine from N-acetyl-alpha-D-glucosamine 1-phosphate
Step 1 of 1: UDP-N-acetylglucosamine diphosphorylase (EC 2.7.7.23); glucosamine-1-phosphate N-acetyltransferase (EC 2.3.1.157). Genes: glmU (PB2503_10419, E0TG16)
  N-acetyl-alpha-D-glucosamine 1-phosphate + UTP + H(+) = UDP-N-acetyl-alpha-D-glucosamine + diphosphate [RHEA:13509]
  alpha-D-glucosamine 1-phosphate + acetyl-CoA = N-acetyl-alpha-D-glucosamine 1-phosphate + CoA + H(+) [RHEA:13725]

Pathway: UDP-N-acetyl-alpha-D-glucosamine biosynthesis (nucleotide-sugar biosynthesis) in Parvularcula bermudensis HTCC2503.
